EMBL GEMs Pseudomonas benzenivorans DSM 8628: Histidine metabolism
Organism: Pseudomonas benzenivorans DSM 8628
16 reactions and 20 genes.
The model file names no subsystems; reactions are grouped by the subsystem or pathway that their identifiers have in BiGG, VMH, KEGG or MetaCyc, so a group may be only a fragment of its pathway.

1. Allantoate amidinohydrolase  reversible, EC 3.5.3.4
   Allantoate + H2O ⇌ (-)-Ureidoglycolate + Urea  (cytosol)
   Genes: WP_090447741.1

2. Phosphoribosylpyrophosphate synthetase, EC 2.7.6.1
   ATP + Alpha-D-Ribose 5-phosphate ⇌ AMP + H+ + 5-Phospho-alpha-D-ribose 1-diphosphate  (cytosol)
   Genes: WP_090439336.1 or WP_090439783.1 or WP_090439825.1

3. ATP phosphoribosyltransferase, EC 2.4.2.17
   ATP + 5-Phospho-alpha-D-ribose 1-diphosphate → Diphosphate + 1-(5-Phosphoribosyl)-ATP  (cytosol)
   Genes: WP_090447998.1

4. Phosphoribosyl-ATP pyrophosphatase, EC 3.6.1.31
   H2O + 1-(5-Phosphoribosyl)-ATP → H+ + Diphosphate + 1-(5-Phosphoribosyl)-AMP  (cytosol)
   Genes: WP_090440884.1

5. Phosphoribosyl-AMP cyclohydrolase, EC 3.5.4.19
   H2O + 1-(5-Phosphoribosyl)-AMP → 1-(5-Phosphoribosyl)-5-[(5-phosphoribosylamino)methylideneamino]imidazole-4-carboxamide  (cytosol)
   Genes: WP_090440881.1

6. 1-(5-phosphoribosyl)-5-[(5-phosphoribosylamino)methylideneamino)imidazole-4-carboxamide isomerase, EC 5.3.1.16
   1-(5-Phosphoribosyl)-5-[(5-phosphoribosylamino)methylideneamino]imidazole-4-carboxamide ⇌ 5-[(5-phospho-1-deoxyribulos-1-ylamino)methylideneamino]-1-(5-phosphoribosyl)imidazole-4-carboxamide  (cytosol)
   Genes: WP_090448397.1

7. Imidazole-glycerol-3-phosphate synthase, EC 4.1.3.-
   L-Glutamine + 5-[(5-phospho-1-deoxyribulos-1-ylamino)methylideneamino]-1-(5-phosphoribosyl)imidazole-4-carboxamide → 5-Amino-1-(5-Phospho-D-ribosyl)imidazole-4-carboxamide + D-erythro-1-(Imidazol-4-yl)glycerol 3-phosphate + L-Glutamate + H+  (cytosol)
   Genes: WP_090448396.1 and WP_090448398.1

8. Imidazoleglycerol-phosphate dehydratase, EC 4.2.1.19
   D-erythro-1-(Imidazol-4-yl)glycerol 3-phosphate → H2O + 3-(Imidazol-4-yl)-2-oxopropyl phosphate  (cytosol)
   Genes: WP_090448399.1

9. Histidinol-phosphate transaminase, EC 2.6.1.9
   L-Glutamate + 3-(Imidazol-4-yl)-2-oxopropyl phosphate → 2-Oxoglutarate + L-Histidinol phosphate  (cytosol)
   Genes: WP_090447996.1

10. Histidinol-phosphatase, EC 3.1.3.15
   H2O + L-Histidinol phosphate → L-Histidinol + Phosphate  (cytosol)
   Genes: WP_090446128.1

11. Histidinol dehydrogenase, EC 1.1.1.23
   H2O + L-Histidinol + 2 NAD+ → 3 H+ + L-Histidine + 2 NADH  (cytosol)
   Genes: WP_090447997.1

12. Histidase r, EC 4.3.1.3
   L-Histidine → Ammonium + Urocanate  (cytosol)
   Genes: WP_090440762.1 or WP_090440939.1

13. Urocanase, EC 4.2.1.49
   H2O + Urocanate → 4-Imidazolone-5-propanoate  (cytosol)
   Genes: WP_090440941.1

14. Imidazolonepropionase, EC 3.5.2.7
   H2O + 4-Imidazolone-5-propanoate → H+ + N-Formimidoyl-L-glutamate  (cytosol)
   Genes: WP_090440933.1

15. FORGLUIH, EC 3.5.3.13
   2 H+ + H2O + N-Formimidoyl-L-glutamate → Ammonia + N-Formyl-L-glutamate  (cytosol)
   Genes: WP_090440953.1

16. N-Formyl-L-glutamate amidohydrolase, EC 3.5.1.68
   H2O + N-Formyl-L-glutamate → Formate + L-Glutamate + 2 H+  (cytosol)
   Genes: WP_090440930.1